Gut microbiome atlas model msp_0366: Folate biosynthesis
Organism: unclassified Caecibacter (metagenomic species pangenome msp_0366)
12 reactions.
The model file names no subsystems; reactions are grouped by the subsystem or pathway that their identifiers have in BiGG, VMH, KEGG or MetaCyc, so a group may be only a fragment of its pathway.

1. GTP 7,8-8,9-dihydrolase (rxn00302), EC 3.5.4.16
   H2O + GTP → Formamidopyrimidine nucleoside triphosphate  (cytosol)

2. Formamidopyrimidine nucleoside triphosphate 7,8-8,9-dihydrolase (rxn03419), EC 3.5.4.16
   H2O + Formamidopyrimidine nucleoside triphosphate ⇌ Formate + H+ + 2,5-Diaminopyrimidine nucleoside triphosphate  (cytosol)

3. GTP 7,8-8,9-dihydrolase (rxn03421), EC 3.5.4.16, 6.-.-.-
   2,5-Diaminopyrimidine nucleoside triphosphate ⇌ 2,5-Diamino-6-(5'-triphosphoryl-3',4'-trihydroxy-2'-oxopentyl)- amino-4-oxopyrimidine  (cytosol)

4. 2-Amino-4-hydroxy-6-(erythro-1,2,3-trihydroxypropyl) (rxn03174), EC 3.5.4.16
   2,5-Diamino-6-(5'-triphosphoryl-3',4'-trihydroxy-2'-oxopentyl)- amino-4-oxopyrimidine → H2O + 7,8-Dihydroneopterin 3'-triphosphate  (cytosol)

5. 2-Amino-4-hydroxy-6-(erythro-1,2,3-trihydroxypropyl) (rxn02986), EC 4.2.3.12
   7,8-Dihydroneopterin 3'-triphosphate ⇌ H+ + Triphosphate + 6-Pyruvoyltetrahydropterin  (cytosol)

6. 2-Amino-4-hydroxy-6-(erythro-1,2,3-trihydroxypropyl) (rxn03167), EC 3.1.3.1
   3 H2O + 7,8-Dihydroneopterin 3'-triphosphate → 3 Phosphate + 3 H+ + Dihydroneopterin  (cytosol)

7. 2-Amino-4-hydroxy-6-(D-erythro-1,2,3-trihydroxypropyl)-7,8- (rxn02504), EC 4.1.2.25
   Dihydroneopterin ⇌ Glycolaldehyde + 6-hydroxymethyl dihydropterin  (cytosol)

8. 2-Amino-4-hydroxy-6-hydroxymethyl-7,8-dihydropteridine:4- (rxn02200), EC 2.5.1.15
   ABEE + 6-hydroxymethyl dihydropterin → H2O + Dihydropteroate  (cytosol)

9. 7,8-dihydropteroate:L-glutamate ligase (ADP-forming) (rxn01603), EC 6.3.2.12, 6.3.2.17
   ATP + L-Glutamate + Dihydropteroate → ADP + Phosphate + H+ + Dihydrofolate  (cytosol)

10. ATP:2-amino-4-hydroxy-6-hydroxymethyl-7,8-dihydropteridine (rxn02503), EC 2.7.6.3
   ATP + 6-hydroxymethyl dihydropterin → AMP + 2-Amino-4-hydroxy-6-hydroxymethyl-7-8-dihydropteridinediphosphate  (cytosol)

11. 2-Amino-4-hydroxy-6-hydroxymethyl-7,8-dihydropteridine- (rxn02201), EC 2.5.1.15
   ABEE + 2-Amino-4-hydroxy-6-hydroxymethyl-7-8-dihydropteridinediphosphate → PPi + Dihydropteroate  (cytosol)

12. Tetrahydrofolate:L-glutamate gamma-ligase (ADP-forming) (rxn00689), EC 6.3.2.17
   ATP + L-Glutamate + Tetrahydrofolate → ADP + Phosphate + H+ + THF-L-glutamate  (cytosol)